Glycine, serine and threonine metabolism in Candidatus Methylopumilus turicensis
Subsystem of KBase model GCF_000953015.1, a genome-scale metabolic model of Candidatus Methylopumilus turicensis. It holds 16 reactions and 15 genes.
The model file names no subsystems; reactions are grouped by the subsystem or pathway that their identifiers have in BiGG, VMH, KEGG or MetaCyc, so a group may be only a fragment of its pathway.

1. ATP:L-aspartate 4-phosphotransferase (rxn00337_c0), EC 2.7.2.4
   ATP + L-Aspartate <=> ADP + 4-Phospho-L-aspartate  (cytosol)
   Genes: BN1209_RS06915

2. L-Aspartate-4-semialdehyde:NADP+ oxidoreductase (phosphorylating) (rxn01643_c0), EC 1.2.1.11
   NADPH + H+ + 4-Phospho-L-aspartate => NADP + Phosphate + L-Aspartate4-semialdehyde  (cytosol)
   Genes: BN1209_RS04920

3. L-Homoserine:NAD+ oxidoreductase (rxn01301_c0), EC 1.1.1.3
   NAD + L-Homoserine <=> NADH + H+ + L-Aspartate4-semialdehyde  (cytosol)
   Genes: BN1209_RS02855

4. L-Homoserine:NADP+ oxidoreductase (rxn01302_c0), EC 1.1.1.3
   NADP + L-Homoserine <=> NADPH + H+ + L-Aspartate4-semialdehyde  (cytosol)
   Genes: BN1209_RS02855

5. glycine:oxygen oxidoreductase (deaminating) (rxn00269_c0), EC 1.4.3.19, 1.4.3.2, 1.4.3.3
   H2O + O2 + Glycine => NH3 + H2O2 + Glyoxalate  (cytosol)
   Genes: BN1209_RS00655

6. ATP:L-homoserine O-phosphotransferase (rxn01300_c0), EC 2.7.1.39
   ATP + L-Homoserine <=> ADP + H+ + O-Phospho-L-homoserine  (cytosol)
   Genes: BN1209_RS01480

7. O-phospho-L-homoserine phosphate-lyase (adding water;L-threonine-forming) (rxn01069_c0), EC 4.2.3.1, 4.2.99.2
   H2O + O-Phospho-L-homoserine => Phosphate + L-Threonine  (cytosol)
   Genes: BN1209_RS05790 and BN1209_RS02860

8. L-threonine ammonia-lyase (2-oxobutanoate-forming) (rxn00737_c0), EC 4.3.1.19
   L-Threonine => NH3 + 2-Oxobutyrate  (cytosol)
   Genes: BN1209_RS00450

9. O-phospho-L-serine phosphohydrolase (rxn00420_c0), EC 3.1.3.3
   H2O + phosphoserine => Phosphate + L-Serine  (cytosol)
   Genes: BN1209_RS03020 and BN1209_RS07260

10. 5,10-Methylenetetrahydrofolate:glycine hydroxymethyltransferase (rxn00692_c0), EC 2.1.2.1
   H2O + Glycine + 5-10-Methylenetetrahydrofolate <=> L-Serine + Tetrahydrofolate  (cytosol)
   Genes: BN1209_RS05650

11. L-serine hydro-lyase [adding 1-C-(indol-3-yl)glycerol 3-phosphate; L-tryptophan and glyceraldehyde-3-phosphate-forming] (rxn01964_c0), EC 4.2.1.20
   L-Serine + Indoleglycerol phosphate => H2O + L-Tryptophan + Glyceraldehyde3-phosphate  (cytosol)
   Genes: BN1209_RS04890 and BN1209_RS04895

12. S-aminomethyldihydrolipoylprotein:(6S)-tetrahydrofolate aminomethyltransferase (ammonia-forming) (rxn06600_c0), EC 2.1.2.10
   Tetrahydrofolate + S-Aminomethyldihydrolipoylprotein => NH3 + 5-10-Methylenetetrahydrofolate + Dihydrolipolprotein  (cytosol)
   Genes: BN1209_RS00870

13. dihydrolipoylprotein:NAD+ oxidoreductase (rxn06493_c0), EC 1.8.1.4
   NAD + Dihydrolipolprotein <=> NADH + H+ + Lipoylprotein  (cytosol)
   Genes: BN1209_RS00870 or BN1209_RS00870

14. 3-Phosphoserine:2-oxoglutarate aminotransferase (rxn02914_c0), EC 2.6.1.52
   2-Oxoglutarate + phosphoserine <=> L-Glutamate + 3-Phosphonooxypyruvate  (cytosol)
   Genes: BN1209_RS03745

15. ATP:(R)-glycerate 3-phosphotransferase (rxn01102_c0), EC 2.7.1.31
   ATP + Glycerate => ADP + H+ + 3-Phosphoglycerate  (cytosol)

16. 3-Phospho-D-glycerate:NAD+ 2-oxidoreductase (rxn01101_c0), EC 1.1.1.95
   NAD + 3-Phosphoglycerate => NADH + H+ + 3-Phosphonooxypyruvate  (cytosol)

Genes: BN1209_RS00870, BN1209_RS06915, BN1209_RS05650, BN1209_RS00655, BN1209_RS02855, BN1209_RS04920, BN1209_RS00450, BN1209_RS01480, BN1209_RS03020, BN1209_RS07260, BN1209_RS05790, BN1209_RS02860, BN1209_RS04890, BN1209_RS04895, BN1209_RS03745